Gut microbiome atlas model msp_0631: Nicotinate and nicotinamide metabolism
Organism: unclassified Clostridiales 5 (metagenomic species pangenome msp_0631)
16 reactions.
The model file names no subsystems; reactions are grouped by the subsystem or pathway that their identifiers have in BiGG, VMH, KEGG or MetaCyc, so a group may be only a fragment of its pathway.

- H2O + NAD → AMP + Nicotinamide ribonucleotide in the cytosol. NAD+ phosphohydrolase (EC 3.6.1.22, 3.6.1.9), no gene assigned.
- ATP + Nicotinamide ribonucleotide ⇌ NAD + PPi in the cytosol. ATP:nicotinamide-nucleotide adenylyltransferase (EC 2.7.7.1, 2.7.7.18), no gene assigned.
- PPi + Nicotinamide ribonucleotide ⇌ H+ + PRPP + Nicotinamide in the cytosol. Nicotinamide-nucleotide:pyrophosphate (EC 2.4.2.12), no gene assigned.
- PPi + Nicotinate ribonucleotide ⇌ H+ + PRPP + Niacin in the cytosol. Nicotinate D-ribonucleotide:pyrophosphate phosphoribosyltransferase (EC 2.4.2.11), no gene assigned.
- Phosphate + Nicotinate D-ribonucleoside ⇌ Niacin + Ribose 1-phosphate in the cytosol. Nicotinate D-ribonucleoside:orthophosphate ribosyltransferase (EC 2.4.2.1), no gene assigned.
- Phosphate + N-Ribosylnicotinamide ⇌ Nicotinamide + Ribose 1-phosphate in the cytosol. N-Ribosylnicotinamide:orthophosphate ribosyltransferase (EC 2.4.2.1), no gene assigned.
- H2O + Nicotinamide → NH3 + Niacin in the cytosol. Nicotinamide amidohydrolase (EC 3.5.1.19), no gene assigned.
- H2O + Nicotinamide ribonucleotide → Phosphate + H+ + N-Ribosylnicotinamide in the cytosol. Nicotinamide ribonucleotide phosphohydrolase (EC 3.1.3.5), no gene assigned.
- ATP + NAD → NADP + ADP in the cytosol. ATP:NAD+ 2'-phosphotransferase (EC 2.7.1.23), no gene assigned.
- O2 + L-Aspartate → H2O2 + H+ + Iminoaspartate in the cytosol. L-aspartate oxidase (EC 1.4.3.16), no gene assigned.
- NADPH + H+ + 6-Hydroxynicotinate → H2O + NADP + Niacin in the cytosol. nicotinate:NADP+ 6-oxidoreductase (hydroxylating) (EC 1.17.1.5), no gene assigned.
- H2O + Maleamate → NH3 + Maleate in the cytosol. Pyrazinamidase (EC 3.5.1.-), no gene assigned.
- H2O + ATP + L-Glutamine + Deamido-NAD → NAD + PPi + AMP + L-Glutamate in the cytosol. Deamido-NAD+:L-glutamine amido-ligase (AMP-forming) (EC 6.3.5.1), no gene assigned.
- H2O + Deamido-NAD → AMP + Nicotinate ribonucleotide in the cytosol. Deamino-NAD+ nucleotidohydrolase (EC 3.6.1.9, 3.6.1.22), no gene assigned.
- ATP + Nicotinate ribonucleotide ⇌ PPi + Deamido-NAD in the cytosol. ATP:nicotinamide-nucleotide adenylyltransferase (EC 2.7.7.1, 2.7.7.18), no gene assigned.
- H2O + Nicotinate ribonucleotide → Phosphate + H+ + Nicotinate D-ribonucleoside in the cytosol. Nicotinate D-ribonucleotide phosphohydrolase (EC 3.1.3.5), no gene assigned.